ABC transporters - Podospora pseudocomata
KEGG pathway ppsd02010
Organism: Podospora pseudocomata (Eukaryotes > Fungi > Ascomycetes > Sordariomycetes)
The steps and any description are KEGG's general ones. This genome's genes are matched to them by orthology.
Class: Environmental Information Processing > Membrane transport

The ATP-binding cassette (ABC) transporters form one of the largest known protein families, and are widespread in bacteria, archaea, and eukaryotes. They couple ATP hydrolysis to active transport of a wide variety of substrates such as ions, sugars, lipids, sterols, peptides, proteins, and drugs. The structure of a prokaryotic ABC transporter usually consists of three components; typically two integral membrane proteins each having six transmembrane segments, two peripheral proteins that bind and hydrolyze ATP, and a periplasmic (or lipoprotein) substrate-binding protein. Many of the genes for the three components form operons as in fact observed in many bacterial and archaeal genomes. On the other hand, in a typical eukaryotic ABC transporter, the membrane spanning protein and the ATP-binding protein are fused, forming a multi-domain protein with the membrane-spanning domain (MSD) and the nucleotide-binding domain (NBD).

## Genes
  YCF1_2 (87904136): ATP-binding cassette glutathione S-conjugate transporter ycf1 [K05665; EC 7.6.2.3]
  PXA1 (87904686): ATP-binding cassette long-chain fatty acid transporter pxa1 [K15628; EC 7.6.2.4]
  ADP1 (87904949): FAD-dependent urate hydroxylase [K05681]
  QC762_109440 (87905273): uncharacterized protein [K05658; EC 7.6.2.2]
  MDL1 (87907775): ATP-binding cassette permease mdl1 [K05657]
  PXA2 (87908948): ATP-binding cassette long-chain fatty acid transporter pxa2 [K15628; EC 7.6.2.4]
  QC762_310830 (87909288): hypothetical protein [K08711]
  QC762_311220 (87909324): hypothetical protein [K05658; EC 7.6.2.2]
  SNQ2_1 (87909756): ATP-binding cassette transporter snq2 [K08711]
  CDR1 (87910356): Multidrug resistance protein [K08711]
  ATM1 (87911066): Iron-sulfur clusters transporter atm1, mitochondrial [K05662]
  HST6 (87911463): ATP-dependent permease [K05658; EC 7.6.2.2]
  SNQ2_2 (87912652): ATP-binding cassette transporter snq2 [K08711]
  QC762_611200 (87912706): hypothetical protein [K05658; EC 7.6.2.2]
  QC762_611650 (87912747): hypothetical protein [K08711]
  QC762_707530 (87913502): hypothetical protein [K05681]
  QC762_707770 (87913527): hypothetical protein [K05658; EC 7.6.2.2]

## Compounds on the reference map, across all species
Orthophosphate; L-Glutamate; D-Glucose; Heme; Manganese; Glycine; Zinc cation; L-Alanine; L-Lysine; L-Aspartate; Glutathione; Sulfate; L-Arginine; L-Glutamine; L-Serine; Copper; L-Ornithine; L-Phenylalanine; Urea; Nitrite; Sucrose; sn-Glycerol 3-phosphate; D-Fructose; Oligopeptide; Dipeptide; Choline; Glycerol; Biotin; D-Ribose; L-Leucine; Putrescine; L-Histidine; myo-Inositol; N-Acetyl-D-glucosamine; L-Proline; L-Amino acid; D-Mannose; Cobalt ion; D-Xylose; L-Valine; Cellobiose; L-Threonine; Maltose; Adenosine; Lactose; Nitrate; Taurine; Riboflavin; L-Arabinose; HCO3-; Nickel; Inosine; Uridine; Spermidine; Thiosulfate; Deoxyguanosine; D-Galacturonate; Lipopolysaccharide; Thiamine; Xylitol; Guanosine; Mannitol; L-Isoleucine; 5-Aminolevulinate; Pectate; Cytidine; Carnitine; L-Cystine; Raffinose; Erythritol; Deoxyuridine; Deoxyadenosine; Betaine; D-Sorbitol; D-Methionine; Phospholipid; Deoxycytidine; Choline sulfate; Cyclomaltodextrin; alpha,alpha-Trehalose; Orthophosphoric monoester; Hydroxyproline; Inositol 1-phosphate; 4-Trimethylammoniobutanoate; 4-Amino-5-hydroxymethyl-2-methylpyrimidine; Sodium cation; Cyanate; D-Allose; Phthalate; Xylobiose; Bacitracin; Chitobiose; Nopaline; D-Rhamnose; Xanthosine; Lipoprotein; Maltotriose; Maltodextrin; Oleandomycin; Isomaltotriose; Digalacturonate; 2-Aminoethylphosphonate; Galactose oligosaccharide; Methyl beta-D-galactoside; (E)-4-(Trimethylammonio)but-2-enoate; Octopine; Ciprofloxacin; Melibiose; Deoxyinosine; Vitamin B12; Fe(III)hydroxamate; Fe(III)dicitrate; Fe-enterobactin; Molybdate; Norfloxacin; Capsular polysaccharide; Lipo-oligosaccharide; Teichoic acid; Hemine; Sparfloxacin; Moxifloxacin; Polymyxin B; Colistin sulfate; Fe2+; Fe3+; Alkanesulfonate; Coelichelin; AI-2; Mannopine; Nickel(2+); N-Formyl-4-amino-5-aminomethyl-2-methylpyrimidine; alpha-1,5-L-Arabinobiose; alpha-1,5-L-Arabinotriose; alpha-1,5-L-Arabinotetraose; Aldotetraouronic acid; Tungstate; D-Galactofuranose; S-Methyl-L-cysteine; Maltotetraose
